Folate metabolism in Bacteroides thetaiotaomicron ERR1022331
Subsystem of AGORA2 Bacteroides thetaiotaomicron ERR1022331, a genome-scale metabolic model of Bacteroides thetaiotaomicron ERR1022331, version 2.01. It holds 25 reactions and 20 genes.

reaction | equation | compartment | EC | gene rule | PMID
ADCS: 4-amino-4-deoxychorismate synthase | chorismate + L-glutamine -> 4-amino-4-deoxychorismate + L-glutamate | cytosol | 2.6.1.85 | ERR1022331.contigs.RAST.CDS.3720 or ERR1022331.contigs.RAST.CDS.3720 or ERR1022331.contigs.RAST.CDS.2121 | -
ADCL: 4-aminobenzoate synthase | 4-amino-4-deoxychorismate -> 4-Aminobenzoate + H+ + Pyruvate | cytosol | 4.1.3.38 | ERR1022331.contigs.RAST.CDS.2122 | -
DHPS: dihydropteroate synthase | 2-Amino-4-hydroxy-6-hydroxymethyl-7,8-dihydropteridine + 4-Aminobenzoate -> Dihydropteroate + H2O | cytosol | 2.5.1.15 | ERR1022331.contigs.RAST.CDS.3955 | -
DHFS: dihydrofolate synthase | ATP + Dihydropteroate + L-glutamate -> ADP + 7,8-Dihydrofolate + H+ + phosphate | cytosol | 6.3.2.12 | ERR1022331.contigs.RAST.CDS.646 and ERR1022331.contigs.RAST.CDS.646 | -
DHFOR2: dihydrofolate reductase | 7,8-Dihydrofolate + NADP+ <-> Folate + NADPH | cytosol | 1.5.1.3 | ERR1022331.contigs.RAST.CDS.1440 | -
DHFR: Dihydrofolate Reductase | 7,8-Dihydrofolate + H+ + NADPH <-> NADP+ + 5,6,7,8-Tetrahydrofolate | cytosol | 1.5.1.3 | ERR1022331.contigs.RAST.CDS.1440 | -
FPGS_tm: TetrahydrofolateL-glutamate gamma-ligase (ADP-forming) | ATP + L-glutamate + 5,6,7,8-Tetrahydrofolate -> ADP + H+ + phosphate + Tetrahydrofolyl-[Glu](2) | cytosol | 6.3.2.17 | ERR1022331.contigs.RAST.CDS.646 and ERR1022331.contigs.RAST.CDS.646 | -
FTHFL: Formate-Tetrahydrofolate Ligase | ATP + Formate + 5,6,7,8-Tetrahydrofolate -> 10-Formyltetrahydrofolate + ADP + phosphate | cytosol | 6.3.2.17 | ERR1022331.contigs.RAST.CDS.1873 | -
FPGS7: Folylpolyglutamate Synthetase (10Fthf) | 10-Formyltetrahydrofolate + ATP + 4 L-glutamate -> 10-formyltetrahydrofolate-[Glu](5) + ADP + 3 H2O + H+ + phosphate | cytosol | 6.3.2.17 | ERR1022331.contigs.RAST.CDS.646 and ERR1022331.contigs.RAST.CDS.646 | -
FTHFD: formyltetrahydrofolate deformylase | 10-Formyltetrahydrofolate + H2O -> Formate + H+ + 5,6,7,8-Tetrahydrofolate | cytosol | 3.5.1.10 | ERR1022331.contigs.RAST.CDS.3290 | -
GLUFORT: Glutamate formiminotransferase (EC 2.1.2.5) @ Glutamate formyltransferase | 5-Formiminotetrahydrofolate + L-glutamate <-> N-Formimidoyl-L-glutamate + H+ + 5,6,7,8-Tetrahydrofolate | cytosol | 2.1.2.5 | ERR1022331.contigs.RAST.CDS.5023 | -
MTHFC: Methenyltetrahydrofolate Cyclohydrolase | H2O + 5,10-Methenyltetrahydrofolate <-> 10-Formyltetrahydrofolate + H+ | cytosol | 3.5.4.9 | ERR1022331.contigs.RAST.CDS.1873 or (ERR1022331.contigs.RAST.CDS.2068 and ERR1022331.contigs.RAST.CDS.2068) | -
FOLD3: dihydropteroate synthase | 2-Amino-4-hydroxy-6-hydroxymethyl-7,8-dihydropteridine diphosphate + 4-Aminobenzoate -> Dihydropteroate + Diphosphate | cytosol | 2.5.1.15 | ERR1022331.contigs.RAST.CDS.3955 | -
AKP1: alkaline phosphatase (Dihydroneopterin) | 7,8-dihydroneopterin 3-triphosphate(4-) + 3 H2O -> Dihydroneopterin + 2 H+ + 3 phosphate | cytosol | 3.1.3.1 | ERR1022331.contigs.RAST.CDS.1625 or ERR1022331.contigs.RAST.CDS.3090 | -
DHNPA: dihydroneopterin aldolase | Dihydroneopterin -> 2-Amino-4-hydroxy-6-hydroxymethyl-7,8-dihydropteridine + glycolaldehyde | cytosol | 4.1.2.25 | ERR1022331.contigs.RAST.CDS.1382 | -
HPPK: 2-amino-4-hydroxy-6-hydroxymethyldihydropteridine diphosphokinase | 2-Amino-4-hydroxy-6-hydroxymethyl-7,8-dihydropteridine + ATP -> 2-Amino-4-hydroxy-6-hydroxymethyl-7,8-dihydropteridine diphosphate + AMP + H+ | cytosol | 2.7.6.3 | ERR1022331.contigs.RAST.CDS.2963 or ERR1022331.contigs.RAST.CDS.1866 | -
DAPMDH: Meso-diaminopimelate D-dehydrogenase | meso-2,6-Diaminoheptanedioate + H2O + NADP+ <-> H+ + L-2-Amino-6-oxopimelate + NADPH + Ammonium | cytosol | 1.4.1.16 | ERR1022331.contigs.RAST.CDS.1510 | -
FORTHFC: Formiminotetrahydrofolate Cyclodeaminase (Ec 4.3.1.4) | 5-Formiminotetrahydrofolate + 2 H+ <-> 5,10-Methenyltetrahydrofolate + Ammonium | cytosol | 3.2.1.18 | ERR1022331.contigs.RAST.CDS.5025 | -
MTHFD: Methylenetetrahydrofolate Dehydrogenase (NADP) | 5,10-Methylenetetrahydrofolate + NADP+ <-> 5,10-Methenyltetrahydrofolate + NADPH | cytosol | 1.5.1.5 | ERR1022331.contigs.RAST.CDS.2068 and ERR1022331.contigs.RAST.CDS.2068 | -
FTHFCL: 5-Formethyltetrahydrofolate Cyclo-Ligase | 5-formyltetrahydrofolate(2-) + ATP -> ADP + 5,10-Methenyltetrahydrofolate + phosphate | cytosol | 6.3.3.2 | ERR1022331.contigs.RAST.CDS.2987 | -
METFR: methylenetetrahydrofolate reductase NADPH2 | 5-Methyltetrahydrofolate + NADP+ <-> 2 H+ + 5,10-Methylenetetrahydrofolate + NADPH | cytosol | 1.5.1.20 | ERR1022331.contigs.RAST.CDS.2725 | -
r0120: GTP 7, 8-8, 9-Dihydrolase | GTP + H2O -> Formamidopyrimidine nucleoside triphosphate | cytosol | 3.5.4.16 | ERR1022331.contigs.RAST.CDS.1752 | -
r0775: Formamidopyrimidine Nucleoside Triphosphate 7, 8-8, 9-Dihydrolase | Formamidopyrimidine nucleoside triphosphate + H2O -> 2,5-Diaminopyrimidine nucleoside triphosphate + Formate + H+ | cytosol | 3.5.4.16 | ERR1022331.contigs.RAST.CDS.1752 | -
r0777: GTP 7, 8-8, 9-Dihydrolase | 2,5-Diaminopyrimidine nucleoside triphosphate -> 2,5-Diamino-6-(5-triphosphoryl-3,4-trihydroxy-2-oxopentyl)- amino-4-oxopyrimidine | cytosol | 3.5.4.16 | ERR1022331.contigs.RAST.CDS.1752 | -
r0708: 2-Amino-4-Hydroxy-6- (Erythro-1, 2, 3-Trihydroxypropyl) Dihydropteridine Triphosphate 7, 8-8, 9-Dihydrolase | 7,8-dihydroneopterin 3-triphosphate(4-) + H2O -> 2,5-Diamino-6-(5-triphosphoryl-3,4-trihydroxy-2-oxopentyl)- amino-4-oxopyrimidine | cytosol | 3.5.4.16 | ERR1022331.contigs.RAST.CDS.1752 | -